# Nicotinate and nicotinamide metabolism - Kaistella carnis
KEGG pathway ccas00760
Organism: Kaistella carnis (Prokaryotes > Bacteria > Bacteroidota > Kaistella)
Derived from the reference map by orthology, which does not show that the pathway is active here.
Class: Metabolism > Metabolism of cofactors and vitamins

NAD biosynthesis, aspartate => quinolinate => NAD (module M00115, complete in this genome):
1) L-Aspartate => Iminoaspartate. L-Aspartate + Oxygen <=> Iminoaspartate + Hydrogen peroxide (R00481, EC 1.4.3.16). Catalysed by L-aspartate oxidase: nadB (EIB73_09300).
2) Iminoaspartate => Quinolinate. Quinolinate + 2 H2O + Orthophosphate <=> Iminoaspartate + Glycerone phosphate (R04292, EC 2.5.1.72). Catalysed by quinolinate synthase: nadA (EIB73_13330).
3) Quinolinate => Nicotinate D-ribonucleotide. Nicotinate D-ribonucleotide + Diphosphate + CO2 <=> Quinolinate + 5-Phospho-alpha-D-ribose 1-diphosphate (R03348, EC 2.4.2.19). Catalysed by nicotinate-nucleotide pyrophosphorylase (carboxylating): nadC (EIB73_09305).
4) Nicotinate D-ribonucleotide <=> Deamino-NAD+. ATP + Nicotinate D-ribonucleotide <=> Diphosphate + Deamino-NAD+ (R03005, EC 2.7.7.18). Catalysed by nicotinate-nucleotide adenylyltransferase: EIB73_12745.
5) Deamino-NAD+ => NAD+. ATP + Deamino-NAD+ + Ammonia <=> AMP + Diphosphate + NAD+ (R00189, EC 6.3.1.5). Catalysed by NAD+ synthase: nadE (EIB73_06745).

Further reactions:
Succinate semialdehyde => Succinate. Succinate semialdehyde + NAD+ + H2O <=> Succinate + NADH + H+ (R00713, EC 1.2.1.16). Catalysed by succinate-semialdehyde dehydrogenase / glutarate-semialdehyde dehydrogenase: EIB73_03835, EIB73_06955.
Succinate semialdehyde => Succinate. Succinate semialdehyde + NADP+ + H2O <=> Succinate + NADPH + H+ (R00714, EC 1.2.1.16, 1.2.1.79). Catalysed by succinate-semialdehyde dehydrogenase / glutarate-semialdehyde dehydrogenase: EIB73_03835, EIB73_06955.
Nicotinate D-ribonucleotide <=> Nicotinate. Nicotinate D-ribonucleotide + Diphosphate + ADP + Orthophosphate <=> Nicotinate + 5-Phospho-alpha-D-ribose 1-diphosphate + ATP + H2O + H+ (R01724, EC 6.3.4.21). Catalysed by nicotinate phosphoribosyltransferase: pncB (EIB73_08650).
Nicotinate D-ribonucleotide => Nicotinate D-ribonucleoside. Nicotinate D-ribonucleotide + H2O <=> Nicotinate D-ribonucleoside + Orthophosphate (R03346, EC 3.1.3.5). Catalysed by 5'-nucleotidase: EIB73_00610, EIB73_14395; 5'/3'-nucleotidase: surE (EIB73_10305).
Nicotinate D-ribonucleoside <=> Nicotinate. Nicotinate D-ribonucleoside + Orthophosphate <=> Nicotinate + alpha-D-Ribose 1-phosphate + H+ (R02295, EC 2.4.2.1). Catalysed by purine-nucleoside phosphorylase: EIB73_07825; purine-nucleoside phosphorylase: deoD (EIB73_11775).
Nicotinamide => Nicotinate. Nicotinamide + H2O <=> Nicotinate + Ammonia (R01268, EC 3.5.1.19). Catalysed by nicotinamidase/pyrazinamidase: EIB73_02350.
Nicotinamide D-ribonucleotide <=> NAD+. ATP + Nicotinamide D-ribonucleotide <=> Diphosphate + NAD+ (R00137, EC 2.7.7.18). Catalysed by nicotinate-nucleotide adenylyltransferase: EIB73_12745.
NAD+ => NADP+. ATP + NAD+ <=> ADP + NADP+ (R00104, EC 2.7.1.23). Catalysed by NAD+ kinase: EIB73_09830.
NAD+ => Nicotinamide. NAD+ + Histone N6-acetyl-L-lysine + H2O <=> Nicotinamide + Histone-L-lysine + O-Acetyl-ADP-ribose + H+ (R10633, EC 2.3.1.286). Catalysed by NAD-dependent protein deacetylase/lipoamidase: EIB73_02655.
NAD+ => Nicotinamide. NAD+ + Protein N6-acetyl-L-lysine + H2O <=> Nicotinamide + Protein lysine + O-Acetyl-ADP-ribose + H+ (R10634, EC 2.3.1.286). Catalysed by NAD-dependent protein deacetylase/lipoamidase: EIB73_02655.
Nicotinamide D-ribonucleotide => Nicotinamide-beta-riboside. Nicotinamide D-ribonucleotide + H2O <=> Nicotinamide-beta-riboside + Orthophosphate (R02323, EC 3.1.3.5). Catalysed by 5'-nucleotidase: EIB73_00610, EIB73_14395; 5'/3'-nucleotidase: surE.
Nicotinamide-beta-riboside <=> Nicotinamide. Nicotinamide-beta-riboside + Orthophosphate <=> Nicotinamide + alpha-D-Ribose 1-phosphate (R02294, EC 2.4.2.1). Catalysed by purine-nucleoside phosphorylase: EIB73_07825; purine-nucleoside phosphorylase: deoD.

Modules complete in this genome:
NAD biosynthesis, aspartate => quinolinate => NAD (M00115)
